A KEGG organism pathway
Organism: Scomber scombrus (Atlantic mackerel) (Eukaryotes > Animals > Fishes > other Teleostei)
Derived from the reference map by orthology, which does not show that the pathway is active here.

Genes:
* cdk7 (133979021): (RefSeq) cyclin-dependent kinase 7 [K02202; EC 2.7.11.22, 2.7.11.23]
* tbp (133982580): transcription initiation factor TFIID TATA-box-binding protein [K03120]
* tbpl1 (133997459): transcription initiation factor TFIID TATA-box-binding protein [K03120]
* tbpl2 (134001204): transcription initiation factor TFIID TATA-box-binding protein [K03120]
* gtf2a2 (133986804): transcription initiation factor TFIIA small subunit [K03123]
* gtf2b (133990197): transcription initiation factor TFIIB [K03124]
* taf1 (133993774): (RefSeq) transcription initiation factor TFIID subunit 1 isoform X1 [K03125; EC 2.3.1.48, 2.7.11.1]
* taf12 (133984028): transcription initiation factor TFIID subunit 12 [K03126]
* taf13 (133987578): transcription initiation factor TFIID subunit 13 [K03127]
* taf2 (133983321): (RefSeq) transcription initiation factor TFIID subunit 2 isoform X1 [K03128]
* 133981316: transcription initiation factor TFIID subunit 4-like [K03129]
* 133981642: transcription initiation factor TFIID subunit 4-like [K03129]
* taf5 (133987346): transcription initiation factor TFIID subunit 5 [K03130]
* taf5l (133992547): transcription initiation factor TFIID subunit 5 [K03130]
* taf6 (133993970): transcription initiation factor TFIID subunit 6 [K03131]
* taf6l (134005712): transcription initiation factor TFIID subunit 6 [K03131]
* taf7 (133986471): transcription initiation factor TFIID subunit 7 [K03132]
* taf10 (133987532): transcription initiation factor TFIID subunit 10 [K03134]
* taf11 (133987917): transcription initiation factor TFIID subunit 11 [K03135]
* gtf2e1 (133992915): transcription initiation factor TFIIE subunit alpha [K03136]
* gtf2e2 (133996987): transcription initiation factor TFIIE subunit beta [K03137]
* gtf2f1 (133999296): transcription initiation factor TFIIF subunit alpha [K03138]
* gtf2f2a (133984668): transcription initiation factor TFIIF subunit beta [K03139; EC 5.6.2.-]
* 133993340: transcription initiation factor TFIIF subunit beta [K03139; EC 5.6.2.-]
* gtf2h1 (133982232): transcription initiation factor TFIIH subunit 1 [K03141]
* gtf2h2 (133979098): transcription initiation factor TFIIH subunit 2 [K03142]
* gtf2h3 (133979003): transcription initiation factor TFIIH subunit 3 [K03143]
* gtf2h4 (133996073): transcription initiation factor TFIIH subunit 4 [K03144]
* ccnh (133978883): cyclin H [K06634]
* mnat1 (134000796): CDK-activating kinase assembly factor MAT1 [K10842]
* ercc3 (133977834): (RefSeq) general transcription and DNA repair factor IIH helicase subunit XPB [K10843; EC 5.6.2.4]
* ercc2 (133980099): (RefSeq) general transcription and DNA repair factor IIH helicase subunit XPD [K10844; EC 5.6.2.3]
* gtf2h5 (133997695): TFIIH basal transcription factor complex TTD-A subunit [K10845]
* taf9 (133994202): transcription initiation factor TFIID subunit 9 [K14535]
* taf8 (133987880): transcription initiation factor TFIID subunit 8 [K14649]
* taf3 (133982299): transcription initiation factor TFIID subunit 3 [K14650]

Name of this pathway: Basal transcription factors - Scomber scombrus (Atlantic mackerel)
KEGG pathway ssco03022
Class: Genetic Information Processing > Transcription
